A KEGG organism pathway
Organism: Flavobacterium album (Prokaryotes > Bacteria > Bacteroidota > Flavobacterium)
Derived from the reference map by orthology, which does not show that the pathway is active here.

[Reactions]
Succinate semialdehyde => Succinate. Succinate semialdehyde + NAD+ + H2O <=> Succinate + NADH + H+ (R00713, EC 1.2.1.16). Catalysed by succinate-semialdehyde dehydrogenase / glutarate-semialdehyde dehydrogenase: HYN59_12870.
Succinate semialdehyde => Succinate. Succinate semialdehyde + NADP+ + H2O <=> Succinate + NADPH + H+ (R00714, EC 1.2.1.16, 1.2.1.79). Catalysed by succinate-semialdehyde dehydrogenase / glutarate-semialdehyde dehydrogenase: HYN59_12870.
L-Glutamate <=> Ammonia + 2-Oxoglutarate. L-Glutamate + NAD+ + H2O <=> 2-Oxoglutarate + Ammonia + NADH + H+ (R00243, EC 1.4.1.3). Catalysed by glutamate dehydrogenase (NAD(P)+): HYN59_15870.
L-Glutamate <=> Ammonia + 2-Oxoglutarate. L-Glutamate + NADP+ + H2O <=> 2-Oxoglutarate + Ammonia + NADPH + H+ (R00248, EC 1.4.1.3, 1.4.1.4). Catalysed by glutamate dehydrogenase (NAD(P)+): HYN59_15870; glutamate dehydrogenase (NADP+): HYN59_05390.
L-Glutamate => L-Glutamine. ATP + L-Glutamate + Ammonia <=> ADP + Orthophosphate + L-Glutamine (R00253, EC 6.3.1.2). Catalysed by glutamine synthetase: HYN59_15665.
L-Glutamine => Ammonia + L-Glutamate. L-Glutamine + H2O <=> L-Glutamate + Ammonia (R00256, EC 6.3.5.5). Catalysed by carbamoyl-phosphate synthase large subunit: HYN59_09360; carbamoyl-phosphate synthase small subunit: HYN59_01070.
L-Glutamine => Carbamoyl phosphate. 2 ATP + L-Glutamine + HCO3- + H2O <=> 2 ADP + Orthophosphate + L-Glutamate + Carbamoyl phosphate (R00575, EC 6.3.5.5). Catalysed by carbamoyl-phosphate synthase large subunit: HYN59_09360; carbamoyl-phosphate synthase small subunit: HYN59_01070.
2-Oxoglutaramate => 2-Oxoglutarate. 2-Oxoglutaramate + H2O <=> 2-Oxoglutarate + Ammonia (R00269, EC 3.5.1.3). Catalysed by omega-amidase: HYN59_03600.
L-Glutamine => D-Glucosamine 6-phosphate. L-Glutamine + D-Fructose 6-phosphate <=> L-Glutamate + D-Glucosamine 6-phosphate (R00768, EC 2.6.1.16). Catalysed by glutamine---fructose-6-phosphate transaminase (isomerizing): glmS (HYN59_05570).
L-Glutamine => 5-Phosphoribosylamine. 5-Phosphoribosylamine + Diphosphate + L-Glutamate <=> L-Glutamine + 5-Phospho-alpha-D-ribose 1-diphosphate + H2O (R01072, EC 2.4.2.14). Catalysed by amidophosphoribosyltransferase: HYN59_03685.
(S)-1-Pyrroline-5-carboxylate <=> L-Glutamate. (S)-1-Pyrroline-5-carboxylate + NAD+ + 2 H2O <=> L-Glutamate + NADH + H+ (R00707, EC 1.2.1.88). Catalysed by 1-pyrroline-5-carboxylate dehydrogenase: pruA (HYN59_06950).
(S)-1-Pyrroline-5-carboxylate <=> L-Glutamate. (S)-1-Pyrroline-5-carboxylate + NADP+ + 2 H2O <=> L-Glutamate + NADPH + H+ (R00708, EC 1.2.1.88). Catalysed by 1-pyrroline-5-carboxylate dehydrogenase: pruA.
Pyruvate => L-Alanine. L-Alanine + NAD+ + H2O <=> Pyruvate + Ammonia + NADH + H+ (R00396, EC 1.4.1.1). Catalysed by alanine dehydrogenase: ald (HYN59_06410), HYN59_12110.
2-Oxosuccinamate => Oxaloacetate. 2-Oxosuccinamate + H2O <=> Oxaloacetate + Ammonia (R00348, EC 3.5.1.3). Catalysed by omega-amidase: HYN59_03600.
L-Aspartate <=> Oxaloacetate. L-Aspartate + 2-Oxoglutarate <=> Oxaloacetate + L-Glutamate (R00355, EC 2.6.1.1). Catalysed by aspartate aminotransferase: HYN59_06910, HYN59_17040.
L-Asparagine => L-Aspartate. L-Asparagine + H2O <=> L-Aspartate + Ammonia (R00485, EC 3.5.1.1). Catalysed by L-asparaginase: HYN59_02835; L-asparaginase / beta-aspartyl-peptidase: HYN59_16940.
L-Aspartate <=> L-Asparagine. ATP + L-Aspartate + L-Glutamine + H2O <=> AMP + Diphosphate + L-Asparagine + L-Glutamate (R00578, EC 6.3.5.4). Catalysed by asparagine synthase (glutamine-hydrolysing): HYN59_17110.
L-Aspartate => N6-(1,2-Dicarboxyethyl)-AMP. GTP + IMP + L-Aspartate <=> GDP + Orthophosphate + N6-(1,2-Dicarboxyethyl)-AMP (R01135, EC 6.3.4.4). Catalysed by adenylosuccinate synthase: HYN59_17385.
N6-(1,2-Dicarboxyethyl)-AMP => Fumarate. N6-(1,2-Dicarboxyethyl)-AMP <=> Fumarate + AMP (R01083, EC 4.3.2.2). Catalysed by adenylosuccinate lyase: HYN59_12105.
L-Aspartate => N-Carbamoyl-L-aspartate. Carbamoyl phosphate + L-Aspartate <=> Orthophosphate + N-Carbamoyl-L-aspartate (R01397, EC 2.1.3.2). Catalysed by aspartate carbamoyltransferase catalytic subunit: HYN59_13760.

The pathway described above: Alanine, aspartate and glutamate metabolism - Flavobacterium album
KEGG pathway falb00250
Class: Metabolism > Amino acid metabolism
